Pyridoxal phosphate biosynthesis in Ignicoccus hospitalis KIN4I

Genome GCF_000017945.1 (Crenarchaeota); 2 of 8 orthologous groups present.

- SNZ1, Pyridoxal 5'-phosphate synthase subunit PdxS (COG0214; EC 4.3.3.6): IGNI_RS00810 (WP_011998192.1, 342 aa)
  aldehydo-D-ribose 5-phosphate + D-glyceraldehyde 3-phosphate + L-glutamine = pyridoxal 5'-phosphate + L-glutamate + phosphate + 3 H2O + H(+)
- SNZ2, Pyridoxal 5'-phosphate synthase subunit PdxT (glutamine amidotransferase) (COG0311; EC 4.3.3.6): IGNI_RS00805 (WP_052569776.1, 197 aa)
  aldehydo-D-ribose 5-phosphate + D-glyceraldehyde 3-phosphate + L-glutamine = pyridoxal 5'-phosphate + L-glutamate + phosphate + 3 H2O + H(+)
Not found in this genome: PdxB (COG1052), dxs (COG1154), pdxA (COG1995), pdxJ (COG0854), pdxK (COG2240), pdxH (COG0259)
